Lipid IV(A) biosynthesis in Massilia glaciei

Class: Glycolipid biosynthesis. Proteins placed by automatic annotation (unreviewed entries).

Sub-pathway: lipid IV(A) from (3R)-3-hydroxytetradecanoyl-[acyl-carrier-protein] and UDP-N-acetyl-alpha-D-glucosamine
Step 1 of 6: acyl-[acyl-carrier-protein]--UDP-N-acetylglucosamine O-acyltransferase (EC 2.3.1.129). Genes: lpxA (C7C56_017090, A0A2U2HHY5)
  a (3R)-hydroxyacyl-[ACP] + UDP-N-acetyl-alpha-D-glucosamine = a UDP-3-O-[(3R)-3-hydroxyacyl]-N-acetyl-alpha-D-glucosamine + holo-[ACP] [RHEA:67812]
Step 2 of 6: UDP-3-O-acyl-N-acetylglucosamine deacetylase (EC 3.5.1.108). Genes: lpxC (C7C56_026365, A0A2U2HC12)
  a UDP-3-O-[(3R)-3-hydroxyacyl]-N-acetyl-alpha-D-glucosamine + H2O = a UDP-3-O-[(3R)-3-hydroxyacyl]-alpha-D-glucosamine + acetate [RHEA:67816]
Step 4 of 6: UDP-2,3-diacylglucosamine diphosphatase (EC 3.6.1.54). Genes: lpxH (C7C56_015125, A0A2U2HJF8)
  UDP-2-N,3-O-bis[(3R)-3-hydroxytetradecanoyl]-alpha-D-glucosamine + H2O = 2-N,3-O-bis[(3R)-3-hydroxytetradecanoyl]-alpha-D-glucosaminyl 1-phosphate + UMP + 2 H(+) [RHEA:25213]
Step 6 of 6: tetraacyldisaccharide 4'-kinase (EC 2.7.1.130). Genes: lpxK (C7C56_006275, A0A2U2I4M6)
  a lipid A disaccharide + ATP = a lipid IVA + ADP + H(+) [RHEA:67840]
